Organism: Cryobacterium cryoconiti. Proteins placed by automatic annotation (unreviewed entries).

Sub-pathway: acetyl-CoA from acetate
Step 1 of 2: acetate kinase (EC 2.7.2.1). Genes: ackA (E3T49_10050, A0A4Y8JVV1)
  acetate + ATP = acetyl phosphate + ADP [RHEA:11352]
Step 2 of 2: phosphate acetyltransferase (EC 2.3.1.8). Genes: E3T49_10045 (A0A4Y8JUC1)
  acetyl-CoA + phosphate = acetyl phosphate + CoA [RHEA:19521]

Pathway: acetyl-CoA biosynthesis (metabolic intermediate biosynthesis) in Cryobacterium cryoconiti.
